# RNA biosynthesis > RNA polymerase III-dependent transcription > TATA-box-binding protein (TBP)

Organism: Beta vulgaris subsp. vulgaris
Source: MapMan bin assignment (MapMan store resource 534)

Genes assigned to this bin (2):
- bv7_171770_njoz
- bv9_218420_jhhe

Identifier: 15.4.1
Parent bin: RNA biosynthesis > RNA polymerase III-dependent transcription
